Biotin biosynthesis in Vibrio xiamenensis

Class: Cofactor biosynthesis. Proteins placed by automatic annotation (unreviewed entries).

Sub-pathway: 7,8-diaminononanoate from 8-amino-7-oxononanoate (SAM route)
Step 1 of 1: adenosylmethionine--8-amino-7-oxononanoate transaminase (EC 2.6.1.62). Genes: bioA (SAMN04488136_10289, A0A1G7WPG1)
  (8S)-8-amino-7-oxononanoate + S-adenosyl-L-methionine = S-adenosyl-4-methylsulfanyl-2-oxobutanoate + (7R,8S)-7,8-diammoniononanoate [RHEA:16861]

Sub-pathway: biotin from 7,8-diaminononanoate
Step 1 of 2: dethiobiotin synthase (EC 6.3.3.3). Genes: bioD (SAMN04488136_10285, A0A1G7WPE0)
  (7R,8S)-7,8-diammoniononanoate + CO2 + ATP = (4R,5S)-dethiobiotin + ADP + phosphate + 3 H(+) [RHEA:15805]
Step 2 of 2: biotin synthase (EC 2.8.1.6). Genes: bioB (SAMN04488136_10288, A0A1G7WPA7)
  (4R,5S)-dethiobiotin + (sulfur carrier)-SH + 2 reduced [2Fe-2S]-[ferredoxin] + 2 S-adenosyl-L-methionine = (sulfur carrier)-H + biotin + 2 5'-deoxyadenosine + 2 L-methionine + 2 oxidized [2Fe-2S]-[ferredoxin] [RHEA:22060]

Not placed at a step:
Member: malonyl-[acyl-carrier protein] O-methyltransferase (EC 2.1.1.197). Genes: bioC (SAMN04488136_10286, A0A1G7WPB1)
  malonyl-[ACP] + S-adenosyl-L-methionine = malonyl-[ACP] methyl ester + S-adenosyl-L-homocysteine [RHEA:17105]
Member: 8-amino-7-oxononanoate synthase (EC 2.3.1.47). Genes: SAMN04488136_10287 (A0A1G7WRD6)
  6-carboxyhexanoyl-[ACP] + L-alanine + H(+) = (8S)-8-amino-7-oxononanoate + holo-[ACP] + CO2 [RHEA:42288]
Member: pimeloyl-[acyl-carrier protein] methyl ester esterase (EC 3.1.1.85). Genes: bioH (SAMN04488136_12851, A0A1G8F4F0)
  6-carboxyhexanoyl-[ACP] methyl ester + H2O = 6-carboxyhexanoyl-[ACP] + methanol + H(+) [RHEA:42700]
